Organism: Pseudomonas anguilliseptica. Proteins placed by automatic annotation (unreviewed entries).

Member: enoyl-CoA hydratase (EC 4.2.1.17); 3-hydroxyacyl-CoA dehydrogenase (EC 1.1.1.35); 3-hydroxybutyryl-CoA epimerase (EC 5.1.2.3); Delta(3)-Delta(2)-enoyl-CoA isomerase (EC 5.3.3.8). Genes: fadB (SAMN05421553_4723, A0A1H5ILG1)
  a (3S)-3-hydroxyacyl-CoA = a (2E)-enoyl-CoA + H2O [RHEA:16105]
  a (3S)-3-hydroxyacyl-CoA + NAD(+) = a 3-oxoacyl-CoA + NADH + H(+) [RHEA:22432]
  a 4-saturated-(3S)-3-hydroxyacyl-CoA = a (3E)-enoyl-CoA + H2O [RHEA:20724]
  (3S)-3-hydroxybutanoyl-CoA = (3R)-3-hydroxybutanoyl-CoA [RHEA:21760]
  a (3E)-enoyl-CoA = a 4-saturated (2E)-enoyl-CoA [RHEA:45228]
  a (3Z)-enoyl-CoA = a 4-saturated (2E)-enoyl-CoA [RHEA:45900]
Member: acetyl-CoA C-acyltransferase (EC 2.3.1.16). Genes: fadA (SAMN05421553_4722, A0A1H5ILV1)
  an acyl-CoA + acetyl-CoA = a 3-oxoacyl-CoA + CoA [RHEA:21564]
Member: 3-hydroxyacyl-CoA dehydrogenase (EC 1.1.1.35). Genes: SAMN05421553_3704 (A0A1H5EV70)
  a (3S)-3-hydroxyacyl-CoA + NAD(+) = a 3-oxoacyl-CoA + NADH + H(+) [RHEA:22432]
Other members. Genes: SAMN05421553_4277 (A0A1H5GZN9)

Pathway: fatty acid beta-oxidation (lipid metabolism) in Pseudomonas anguilliseptica.
